Organism: Arabidopsis thaliana
Source: MapMan bin assignment (PLAZA 5.0)

Genes assigned to this bin (1):
- THFS (10-formyltetrahydrofolate synthetase)

MapMan bin: Coenzyme metabolism > tetrahydrofolate metabolism > tetrahydrofolate (THF) interconversions > 10-formyl-THF synthetase
Identifier: 7.5.7.1
Parent bin: Coenzyme metabolism > tetrahydrofolate metabolism > tetrahydrofolate (THF) interconversions
